# Cytoskeleton organisation > microtubular network > microtubule Tubulin heterodimer formation > Augmin gamma-Tubulin Ring Complex recruiting complex

Organism: Asparagus officinalis
Source: MapMan bin assignment (PLAZA 5.0)

Cytoskeleton organisation > microtubular network > microtubule Tubulin heterodimer formation > Augmin gamma-Tubulin Ring Complex recruiting complex > component AUG1 (1):
evm.TU.AsparagusV1_05.3506.V1.1

Cytoskeleton organisation > microtubular network > microtubule Tubulin heterodimer formation > Augmin gamma-Tubulin Ring Complex recruiting complex > component AUG2 (1):
- evm.TU.AsparagusV1_02.987.V1.1

Cytoskeleton organisation > microtubular network > microtubule Tubulin heterodimer formation > Augmin gamma-Tubulin Ring Complex recruiting complex > component AUG3 (1):
- evm.TU.AsparagusV1_06.1962.V1.1

Cytoskeleton organisation > microtubular network > microtubule Tubulin heterodimer formation > Augmin gamma-Tubulin Ring Complex recruiting complex > component AUG4 (3):
- evm.TU.AsparagusV1_04.2280.V1.1
- evm.TU.AsparagusV1_07.2367.V1.1
- evm.TU.AsparagusV1_10.419.V1.1

Cytoskeleton organisation > microtubular network > microtubule Tubulin heterodimer formation > Augmin gamma-Tubulin Ring Complex recruiting complex > component AUG5 (1):
- evm.TU.AsparagusV1_10.914.V1.1

Cytoskeleton organisation > microtubular network > microtubule Tubulin heterodimer formation > Augmin gamma-Tubulin Ring Complex recruiting complex > component AUG6 (1):
evm.TU.AsparagusV1_02.964.V1.1

Cytoskeleton organisation > microtubular network > microtubule Tubulin heterodimer formation > Augmin gamma-Tubulin Ring Complex recruiting complex > component AUG7 (1):
- evm.TU.AsparagusV1_04.365.V1.1

Cytoskeleton organisation > microtubular network > microtubule Tubulin heterodimer formation > Augmin gamma-Tubulin Ring Complex recruiting complex > component AUG8 (1):
- evm.TU.AsparagusV1_01.22.V1.1

Identifier: 20.1.2.2
Parent bin: Cytoskeleton organisation > microtubular network > microtubule Tubulin heterodimer formation
Child terms with annotated genes: Cytoskeleton organisation > microtubular network > microtubule Tubulin heterodimer formation > Augmin gamma-Tubulin Ring Complex recruiting complex > component AUG1 (1); Cytoskeleton organisation > microtubular network > microtubule Tubulin heterodimer formation > Augmin gamma-Tubulin Ring Complex recruiting complex > component AUG2 (1); Cytoskeleton organisation > microtubular network > microtubule Tubulin heterodimer formation > Augmin gamma-Tubulin Ring Complex recruiting complex > component AUG3 (1); Cytoskeleton organisation > microtubular network > microtubule Tubulin heterodimer formation > Augmin gamma-Tubulin Ring Complex recruiting complex > component AUG4 (3); Cytoskeleton organisation > microtubular network > microtubule Tubulin heterodimer formation > Augmin gamma-Tubulin Ring Complex recruiting complex > component AUG5 (1); Cytoskeleton organisation > microtubular network > microtubule Tubulin heterodimer formation > Augmin gamma-Tubulin Ring Complex recruiting complex > component AUG6 (1); Cytoskeleton organisation > microtubular network > microtubule Tubulin heterodimer formation > Augmin gamma-Tubulin Ring Complex recruiting complex > component AUG7 (1); Cytoskeleton organisation > microtubular network > microtubule Tubulin heterodimer formation > Augmin gamma-Tubulin Ring Complex recruiting complex > component AUG8 (1)
